Pathway: Butanoate metabolism - Granulicella sp. WH15
KEGG pathway grw00650
Organism: Granulicella sp. WH15 (Prokaryotes > Bacteria > Acidobacteriota > Granulicella)
Projected from a reference pathway through KEGG orthologs, so not all of it need apply to this organism.
Class: Metabolism > Carbohydrate metabolism

## Reactions
- Acetyl-CoA <=> Acetoacetyl-CoA. 2 Acetyl-CoA <=> CoA + Acetoacetyl-CoA (R00238, EC 2.3.1.9). Catalysed by acetyl-CoA C-acetyltransferase: FTO74_17120.
- (S)-3-Hydroxy-3-methylglutaryl-CoA => Acetoacetate + Acetyl-CoA. (S)-3-Hydroxy-3-methylglutaryl-CoA <=> Acetyl-CoA + Acetoacetate (R01360, EC 4.1.3.4). Catalysed by hydroxymethylglutaryl-CoA lyase: FTO74_02790.
- Succinate semialdehyde => Succinate. Succinate semialdehyde + NAD+ + H2O <=> Succinate + NADH + H+ (R00713, EC 1.2.1.16). Catalysed by succinate-semialdehyde dehydrogenase / glutarate-semialdehyde dehydrogenase: FTO74_13565.
- Succinate semialdehyde => Succinate. Succinate semialdehyde + NADP+ + H2O <=> Succinate + NADPH + H+ (R00714, EC 1.2.1.16, 1.2.1.79). Catalysed by succinate-semialdehyde dehydrogenase / glutarate-semialdehyde dehydrogenase: FTO74_13565.
- Acetoacetate <=> Acetoacetyl-CoA. Succinyl-CoA + Acetoacetate <=> Succinate + Acetoacetyl-CoA (R00410, EC 2.8.3.5). Catalysed by 3-oxoacid CoA-transferase subunit A: FTO74_17425; 3-oxoacid CoA-transferase subunit B: FTO74_17420.
- Succinate <=> Fumarate. Quinone + Succinate <=> Hydroquinone + Fumarate (R02164, EC 1.3.5.1). Catalysed by succinate dehydrogenase flavoprotein subunit: sdhA (FTO74_12275); succinate dehydrogenase iron-sulfur subunit: sdhB (FTO74_12280); succinate dehydrogenase cytochrome b subunit: FTO74_12270.
- Pyruvate => (S)-2-Acetolactate. (S)-2-Acetolactate + CO2 <=> 2 Pyruvate (R00226, EC 2.2.1.6). Catalysed by acetolactate synthase I/II/III large subunit: ilvB (FTO74_02280), alsS (FTO74_09595), alsS (FTO74_10610); acetolactate synthase I/III small subunit: FTO74_02170, ilvN (FTO74_02265).
- (S)-2-Acetolactate => (R)-Acetoin. (S)-2-Acetolactate <=> (R)-Acetoin + CO2 (R02948, EC 4.1.1.5). Catalysed by acetolactate decarboxylase: budA (FTO74_09590), budA (FTO74_10605).
- Crotonoyl-CoA <=> (S)-3-Hydroxybutanoyl-CoA. (S)-3-Hydroxybutanoyl-CoA <=> Crotonoyl-CoA + H2O (R03026, EC 4.2.1.150). Catalysed by short-chain-enoyl-CoA hydratase: FTO74_14670.
- (S)-3-Hydroxybutanoyl-CoA <=> Acetoacetyl-CoA. (S)-3-Hydroxybutanoyl-CoA + NAD+ <=> Acetoacetyl-CoA + NADH + H+ (R01975, EC 1.1.1.35). Catalysed by 3-hydroxyacyl-CoA dehydrogenase: FTO74_07675.
- (S)-3-Hydroxybutanoyl-CoA <=> Acetoacetyl-CoA. (S)-3-Hydroxybutanoyl-CoA + NADP+ <=> Acetoacetyl-CoA + NADPH + H+ (R01976, EC 1.1.1.157). Catalysed by 3-hydroxybutyryl-CoA dehydrogenase: FTO74_06760, FTO74_18000.

## Compounds on the reference map, across all species
Pyruvate; Acetyl-CoA; L-Glutamate; 2-Oxoglutarate; Succinate; Succinyl-CoA; Fumarate; Methanol; Butanoyl-CoA; Acetoacetate; Acetone; Succinate semialdehyde; Butanoic acid; Acetoacetyl-CoA; 4-Aminobutanoate; (S)-3-Hydroxy-3-methylglutaryl-CoA; (R)-Malate; Diacetyl; (R)-Acetoin; Crotonoyl-CoA; 4-Hydroxybutanoic acid; (R)-3-Hydroxybutanoate; (S)-3-Hydroxybutanoyl-CoA; Maleic acid; Butanal; (S)-Acetoin; Propan-2-ol; Vinylacetyl-CoA; Glutaconyl-1-CoA; Butanoylphosphate; 2-Hydroxyglutarate; (R,R)-Butane-2,3-diol; (S,S)-Butane-2,3-diol; 2-Hydroxyglutaryl-CoA; (R)-3-Hydroxybutanoyl-CoA; (R)-3-((R)-3-Hydroxybutanoyloxy)butanoate; (S)-2-Acetolactate; 1-Butanol; Poly-beta-hydroxybutyrate; 3-Butynoate; 3-Butyn-1-al; 3-Butyn-1-ol; 4-Hydroxybutyryl-CoA; Methyl acetate; meso-2,3-Butanediol; Propane; Butane

## Related pathways
- Glycolysis / Gluconeogenesis; Citrate cycle (TCA cycle); Alanine, aspartate and glutamate metabolism; Arginine and proline metabolism; Pyruvate metabolism; Vitamin B6 metabolism
